Organism: Roseobacter cerasinus. Proteins placed by automatic annotation (unreviewed entries).

Member: D-alanine--D-alanine ligase (EC 6.3.2.4). Genes: ddl (So717_03470, A0A640VLU7)
  2 D-alanine + ATP = D-alanyl-D-alanine + ADP + phosphate + H(+) [RHEA:11224]
Member: UDP-N-acetylmuramate dehydrogenase (EC 1.3.1.98). Genes: murB (So717_03480, A0A640VP00)
  UDP-N-acetyl-alpha-D-muramate + NADP(+) = UDP-N-acetyl-3-O-(1-carboxyvinyl)-alpha-D-glucosamine + NADPH + H(+) [RHEA:12248]
Member: glutamate racemase (EC 5.1.1.3). Genes: murI (So717_34070, A0A640VVM8)
  L-glutamate = D-glutamate [RHEA:12813]
Member: UDP-N-acetylmuramoyl-L-alanine--D-glutamate ligase (EC 6.3.2.9). Genes: murD (So717_03550, A0A640VLL8)
  UDP-N-acetyl-alpha-D-muramoyl-L-alanine + D-glutamate + ATP = UDP-N-acetyl-alpha-D-muramoyl-L-alanyl-D-glutamate + ADP + phosphate + H(+) [RHEA:16429]
Member: UDP-N-acetylglucosamine 1-carboxyvinyltransferase (EC 2.5.1.7). Genes: murA (So717_25950, A0A640VT52)
  phosphoenolpyruvate + UDP-N-acetyl-alpha-D-glucosamine = UDP-N-acetyl-3-O-(1-carboxyvinyl)-alpha-D-glucosamine + phosphate [RHEA:18681]
Member: UDP-N-acetylmuramate--L-alanine ligase (EC 6.3.2.8). Genes: murC (So717_03500, A0A640VLG5)
  UDP-N-acetyl-alpha-D-muramate + L-alanine + ATP = UDP-N-acetyl-alpha-D-muramoyl-L-alanine + ADP + phosphate + H(+) [RHEA:23372]
Member: UDP-N-acetylmuramoyl-L-alanyl-D-glutamate--2,6-diaminopimelate ligase (EC 6.3.2.13). Genes: murE (So717_03590, A0A640VQW6)
  UDP-N-acetyl-alpha-D-muramoyl-L-alanyl-D-glutamate + meso-2,6-diaminopimelate + ATP = UDP-N-acetyl-alpha-D-muramoyl-L-alanyl-gamma-D-glutamyl-meso-2,6-diaminopimelate + ADP + phosphate + H(+) [RHEA:23676]
Member: peptidoglycan glycosyltransferase (EC 2.4.99.28). Genes: MrcB (So717_07300, A0A640VMN0), mrcA (So717_20510, A0A640VPD6), mtgA (So717_29740, A0A640VVV6), rodA (So717_23690, A0A640VWJ5)
  [GlcNAc-(1->4)-Mur2Ac(oyl-L-Ala-gamma-D-Glu-L-Lys-D-Ala-D-Ala)](n)-di-trans,octa-cis-undecaprenyl diphosphate + beta-D-GlcNAc-(1->4)-Mur2Ac(oyl-L-Ala-gamma-D-Glu-L-Lys-D-Ala-D-Ala)-di-trans,octa-cis-undecaprenyl diphosphate = [GlcNAc-(1->4)-Mur2Ac(oyl-L-Ala-gamma-D-Glu-L-Lys-D-Ala-D-Ala)](n+1)-di-trans,octa-cis-undecaprenyl diphosphate + di-trans,octa-cis-undecaprenyl diphosphate + H(+) [RHEA:23708]
Member: UDP-N-acetylmuramoyl-tripeptide--D-alanyl-D-alanine ligase (EC 6.3.2.10). Genes: murF (So717_03580, A0A640VP09)
  D-alanyl-D-alanine + UDP-N-acetyl-alpha-D-muramoyl-L-alanyl-gamma-D-glutamyl-meso-2,6-diaminopimelate + ATP = UDP-N-acetyl-alpha-D-muramoyl-L-alanyl-gamma-D-glutamyl-meso-2,6-diaminopimeloyl-D-alanyl-D-alanine + ADP + phosphate + H(+) [RHEA:28374]
Member: phospho-N-acetylmuramoyl-pentapeptide-transferase (EC 2.7.8.13). Genes: mraY (So717_03570, A0A640VLV7)
  UDP-N-acetyl-alpha-D-muramoyl-L-alanyl-gamma-D-glutamyl-meso-2,6-diaminopimeloyl-D-alanyl-D-alanine + di-trans,octa-cis-undecaprenyl phosphate = di-trans,octa-cis-undecaprenyl diphospho-N-acetyl-alpha-D-muramoyl-L-alanyl-D-glutamyl-meso-2,6-diaminopimeloyl-D-alanyl-D-alanine + UMP [RHEA:28386]
Member: undecaprenyldiphospho-muramoylpentapeptide beta-N-acetylglucosaminyltransferase (EC 2.4.1.227). Genes: murG (So717_03510, A0A640VJC3)
  di-trans,octa-cis-undecaprenyl diphospho-N-acetyl-alpha-D-muramoyl-L-alanyl-D-glutamyl-meso-2,6-diaminopimeloyl-D-alanyl-D-alanine + UDP-N-acetyl-alpha-D-glucosamine = di-trans,octa-cis-undecaprenyl diphospho-[N-acetyl-alpha-D-glucosaminyl-(1->4)]-N-acetyl-alpha-D-muramoyl-L-alanyl-D-glutamyl-meso-2,6-diaminopimeloyl-D-alanyl-D-alanine + UDP + H(+) [RHEA:31227]
Other members. Genes: So717_09360 (A0A640VLK6), So717_10800 (A0A640VNK8), So717_08130 (A0A640VNQ7), So717_19710 (A0A640VP49), So717_10780 (A0A640VR14), mviN (So717_23520, A0A640VRF2), dacC (So717_41610, A0A640VVG9)

Pathway: peptidoglycan biosynthesis (cell wall biogenesis) in Roseobacter cerasinus.
